L-tryptophan degradation via kynurenine pathway in Paraburkholderia aromaticivorans

Class: Amino-acid degradation. Proteins placed by automatic annotation (unreviewed entries).

Sub-pathway: L-kynurenine from L-tryptophan
Step 1 of 2: tryptophan 2,3-dioxygenase (EC 1.13.11.11). Genes: kynA (CJU94_08800, A0A248VIN4)
  L-tryptophan + O2 = N-formyl-L-kynurenine [RHEA:24536]
Step 2 of 2: arylformamidase (EC 3.5.1.9). Genes: kynB (CJU94_08810, A0A248VIA5)
  N-formyl-L-kynurenine + H2O = L-kynurenine + formate + H(+) [RHEA:13009]
